Pentose phosphate pathway in Candidatus Ochrobactrum gambitense

Genome GCA_023650615.1 (Alphaproteobacteria); 4 of 8 orthologous groups present.

- Rpe, Ribulose-5-phosphate 3-epimerase (COG0036; EC 5.1.3.1): NBV76_04745 (URQ76385.1, 224 aa)
  D-ribulose 5-phosphate = D-xylulose 5-phosphate
- RpiA, Ribose 5-phosphate isomerase A (COG0120; EC 5.3.1.6): NBV76_03560 (URQ75867.1, 232 aa)
  aldehydo-D-ribose 5-phosphate = D-ribulose 5-phosphate
- TktA, Transketolase (COG0021; EC 2.2.1.1): NBV76_11610 (URQ75141.1, 664 aa)
  D-sedoheptulose 7-phosphate + D-glyceraldehyde 3-phosphate = aldehydo-D-ribose 5-phosphate + D-xylulose 5-phosphate
- TalB, Transaldolase (COG0176; EC 2.2.1.2): NBV76_11250 (URQ75079.1, 217 aa)
  D-sedoheptulose 7-phosphate + D-glyceraldehyde 3-phosphate = D-erythrose 4-phosphate + beta-D-fructose 6-phosphate
Not found in this genome: Zwf (COG0364), Pgl (COG0363), Gnd (COG0362), RpiB (COG0698)
